# Cationic antimicrobial peptide (CAMP) resistance - Lactobacillus helsingborgensis
KEGG pathway lhs01503
Organism: Lactobacillus helsingborgensis (Prokaryotes > Bacteria > Bacilli > Lactobacillus)
The steps and any description are KEGG's general ones. This genome's genes are matched to them by orthology.
Class: Human Diseases > Drug resistance: antimicrobial

Cationic antimicrobial peptides (CAMPs) play an important role in host defense against microbial infection and are key components of the innate immune response. These are found among all classes of life ranging from prokaryotes to humans. In addition to the natural peptides, thousands of synthetic variants have been produced. CAMPs weaken the integrity of the bacterial inner and outer membranes and subsequently kill bacterial cells. On the other hand, bacteria have developed a number of mechanisms against CAMPs. These resistance mechanisms include decreased affinity to CAMPs by substitution of anionic cell surface constituents with cationic molecules; biosynthesis and crosslinking of cell envelope components; external trapping mechanisms that bind or neutralize the CAMPs by direct secretion of proteins, or the release of CAMPs binding molecules from the host cell surface; membrane efflux pumps; and production of peptidases.

[Interactions and regulation (reference wiring, genes placed by orthology)]
* dltD binds dltB.
* DLD54_08580 [dltC] binds D-Alanine.

[Genes]
* DLD54_00705: serine protease [K04771; EC 3.4.21.107]
* dltA (DLD54_08590): D-alanine--poly(phosphoribitol) ligase subunit 1 [K03367; EC 6.1.1.13]
* dltB (DLD54_08585): D-alanyl-lipoteichoic acid biosynthesis protein DltB [K03739]
* DLD54_08580: D-alanine--poly(phosphoribitol) ligase subunit DltC [K14188; EC 6.1.1.13]
* dltD (DLD54_08575): D-alanyl-lipoteichoic acid biosynthesis protein DltD [K03740]
